Trehalose biosynthesis in Artemisia annua

Class: Glycan biosynthesis. Proteins placed by automatic annotation (unreviewed entries).

Member: trehalose-phosphatase (EC 3.1.3.12). Genes: CTI12_AA629750 (A0A2U1K975), CTI12_AA591260 (A0A2U1KK24), CTI12_AA587460 (A0A2U1KLD8), CTI12_AA354720 (A0A2U1MPC3), CTI12_AA306650 (A0A2U1N3P8), CTI12_AA242860 (A0A2U1NPM0), CTI12_AA208130 (A0A2U1P044), CTI12_AA142700 (A0A2U1PKF8), CTI12_AA120160 (A0A2U1PRV4), CTI12_AA109030 (A0A2U1PUK3), CTI12_AA050840 (A0A2U1QBT3), CTI12_AA045130 (A0A2U1QD99)
  alpha,alpha-trehalose 6-phosphate + H2O = alpha,alpha-trehalose + phosphate [RHEA:23420]
